Monobactam biosynthesis - Subdoligranulum variabile
KEGG pathway svj00261
Organism: Subdoligranulum variabile (Prokaryotes > Bacteria > Clostridia > Subdoligranulum)
Derived from the reference map by orthology, which does not show that the pathway is active here.
Class: Metabolism > Biosynthesis of other secondary metabolites

[Reactions]
* L-Aspartate => 4-Phospho-L-aspartate. ATP + L-Aspartate <=> ADP + 4-Phospho-L-aspartate (R00480, EC 2.7.2.4). Catalysed by aspartate kinase: NQ490_01655.
* Pyruvate + L-Aspartate 4-semialdehyde => (2S,4S)-4-Hydroxy-2,3,4,5-tetrahydrodipicolinate. L-Aspartate 4-semialdehyde + Pyruvate <=> (2S,4S)-4-Hydroxy-2,3,4,5-tetrahydrodipicolinate + H2O (R10147, EC 4.3.3.7). Catalysed by 4-hydroxy-tetrahydrodipicolinate synthase: NQ490_09615, dapA (NQ490_14780).
* (2S,4S)-4-Hydroxy-2,3,4,5-tetrahydrodipicolinate => 2,3,4,5-Tetrahydrodipicolinate. 2,3,4,5-Tetrahydrodipicolinate + NAD+ + H2O <=> (2S,4S)-4-Hydroxy-2,3,4,5-tetrahydrodipicolinate + NADH + H+ (R04198, EC 1.17.1.8). Catalysed by 4-hydroxy-tetrahydrodipicolinate reductase: dapB (NQ490_14785).
* (2S,4S)-4-Hydroxy-2,3,4,5-tetrahydrodipicolinate => 2,3,4,5-Tetrahydrodipicolinate. 2,3,4,5-Tetrahydrodipicolinate + NADP+ + H2O <=> (2S,4S)-4-Hydroxy-2,3,4,5-tetrahydrodipicolinate + NADPH + H+ (R04199, EC 1.17.1.8). Catalysed by 4-hydroxy-tetrahydrodipicolinate reductase: dapB.

[Other genes on the map]
* asd (NQ490_14775): aspartate-semialdehyde dehydrogenase [K00133; EC 1.2.1.11]
